Adenosylcobalamin biosynthesis in Candidatus Marinarcus aquaticus

Class: Cofactor biosynthesis. Proteins placed by automatic annotation (unreviewed entries).

Sub-pathway: cob(II)yrinate a,c-diamide from sirohydrochlorin (anaerobic route)
Step 6 of 10: cobalt-precorrin-5B (C(1))-methyltransferase (EC 2.1.1.195). Genes: cbiD (CRV04_11975, A0A4Q0XMD4)
  Co-precorrin-5B + S-adenosyl-L-methionine = Co-precorrin-6A + S-adenosyl-L-homocysteine [RHEA:26285]

Sub-pathway: adenosylcobalamin from cob(II)yrinate a,c-diamide
Step 5 of 7: adenosylcobinamide-phosphate guanylyltransferase (EC 2.7.7.62); adenosylcobinamide kinase (EC 2.7.1.156). Genes: CRV04_12530 (A0A4Q0XMM1)
  adenosylcob(III)inamide phosphate + GTP + H(+) = adenosylcob(III)inamide-GDP + diphosphate [RHEA:22712]
  adenosylcob(III)inamide + GTP = adenosylcob(III)inamide phosphate + GDP + H(+) [RHEA:15765]
  adenosylcob(III)inamide + ATP = adenosylcob(III)inamide phosphate + ADP + H(+) [RHEA:15769]
Step 7 of 7: adenosylcobinamide-GDP ribazoletransferase (EC 2.7.8.26). Genes: cobS (CRV04_12525, A0A4Q0XM83)
  alpha-ribazole + adenosylcob(III)inamide-GDP = adenosylcob(III)alamin + GMP + H(+) [RHEA:16049]
  alpha-ribazole 5'-phosphate + adenosylcob(III)inamide-GDP = adenosylcob(III)alamin 5'-phosphate + GMP + H(+) [RHEA:23560]

Not placed at a step:
Other members. Genes: cobQ (CRV04_12515, A0A4Q0XLV1), CRV04_11995 (A0A4Q0XM07), cbiT (CRV04_11980, A0A4Q0XMS3), cobD (CRV04_12510, A0A4Q0XPP5), CRV04_11960 (A0A4Q0XPV7)
